MapMan bin: Lipid metabolism > fatty acid biosynthesis > acetyl-CoA carboxylation > polymeric acetyl-CoA carboxylase complex > BC-BCCP-BADC subcomplex > biotin carboxylase subunit (BC)
Species: Physcomitrium patens
Database: MapMan bin assignment (PLAZA 5.0)
Identifier: 5.1.3.2.3.1
Parent bin: Lipid metabolism > fatty acid biosynthesis > acetyl-CoA carboxylation > polymeric acetyl-CoA carboxylase complex > BC-BCCP-BADC subcomplex

Genes assigned to this bin (2):
- LOC112276517 (biotin carboxylase 1, chloroplastic)
- LOC112285309 (biotin carboxylase 1, chloroplastic)
